nucleotide metabolism > degradation > pyrimidine
Physcomitrium patens, MapMan bin assignment (MapMan 3, cosmoss V1.6)

Identifier: 23.2.1
Parent bin: nucleotide metabolism > degradation
Child terms with annotated genes: nucleotide metabolism > degradation > pyrimidine > dihydrouracil dehydrogenase (4)

nucleotide metabolism > degradation > pyrimidine > dihydrouracil dehydrogenase (4):
- Pp1s40_57V6.1
- Pp1s294_50V6.1
- Pp1s40_57V6.2
- Pp1s294_50V6.2
